Organism: Jannaschia seohaensis. Proteins placed by automatic annotation (unreviewed entries).

Sub-pathway: (R)-lactate from methylglyoxal
Step 2 of 2: hydroxyacylglutathione hydrolase (EC 3.1.2.6). Genes: gloB (BCF38_111124, A0A2Y9B0N6)
  an S-(2-hydroxyacyl)glutathione + H2O = a 2-hydroxy carboxylate + glutathione + H(+) [RHEA:21864]

Pathway: methylglyoxal degradation (secondary metabolite metabolism) in Jannaschia seohaensis.
